MapMan bin: RNA processing > organelle machinery > ribonuclease activities > exoribonuclease (RNase R)
Species: Secale cereale
Database: MapMan bin assignment (PLAZA 5.0)
Identifier: 16.11.1.2
Parent bin: RNA processing > organelle machinery > ribonuclease activities

Genes assigned to this bin (1):
- GWHGASIY000581
